2-deoxy-D-ribose 1-phosphate degradation in Drosophila ananassae

Class: Carbohydrate degradation. Proteins placed by automatic annotation (unreviewed entries).

Sub-pathway: D-glyceraldehyde 3-phosphate and acetaldehyde from 2-deoxy-alpha-D-ribose 1-phosphate
Step 2 of 2: deoxyribose-phosphate aldolase (EC 4.1.2.4). Genes: Dana\GF12866 (GF12866, B3MCK6)
  2-deoxy-D-ribose 5-phosphate = D-glyceraldehyde 3-phosphate + acetaldehyde [RHEA:12821]
